Thiamine biosynthesis in Zophobihabitans entericus IPMB12

Genome GCF_011745665.1 (Gammaproteobacteria); 5 of 11 orthologous groups present.

- ThiD, Hydroxymethylpyrimidine/phosphomethylpyrimidine kinase (COG0351; EC 2.7.1.49;EC 2.7.4.7): IPMB12_RS02280 (WP_166914552.1, 264 aa)
  4-amino-5-hydroxymethyl-2-methylpyrimidine + ATP = 4-amino-2-methyl-5-(phosphooxymethyl)pyrimidine + ADP + H(+); 4-amino-2-methyl-5-(phosphooxymethyl)pyrimidine + ATP = 4-amino-2-methyl-5-(diphosphooxymethyl)pyrimidine + ADP
- ThiE, Thiamine monophosphate synthase (COG0352; EC 2.5.1.3): IPMB12_RS02275 (WP_208293527.1, 214 aa)
  (1) 2-[(2R,5Z)-2-carboxy-4-methylthiazol-5(2H)-ylidene]ethyl phosphate + 4-amino-2-methyl-5-(diphosphooxymethyl)pyrimidine + 2 H(+) = thiamine phosphate + CO2 + diphosphate. (2) 2-(2-carboxy-4-methylthiazol-5-yl)ethyl phosphate + 4-amino-2-methyl-5-(diphosphooxymethyl)pyrimidine + 2 H(+) = thiamine phosphate + CO2 + diphosphate. (3) 4-methyl-5-(2-phosphooxyethyl)-thiazole + 4-amino-2-methyl-5-(diphosphooxymethyl)pyrimidine + H(+) = thiamine phosphate + diphosphate
- ThiI, Adenylyl- and sulfurtransferase ThiI (COG0301; EC 2.8.1.4): IPMB12_RS11465 (WP_166917550.1, 484 aa)
  [ThiI sulfur-carrier protein]-S-sulfanyl-L-cysteine + a uridine in tRNA + 2 reduced [2Fe-2S]-[ferredoxin] + ATP + H(+) = [ThiI sulfur-carrier protein]-L-cysteine + a 4-thiouridine in tRNA + 2 oxidized [2Fe-2S]-[ferredoxin] + AMP + diphosphate
- ThiM, Hydroxyethylthiazole kinase (COG2145; EC 2.7.1.50): IPMB12_RS02270 (WP_166914550.1, 262 aa)
  5-(2-hydroxyethyl)-4-methylthiazole + ATP = 4-methyl-5-(2-phosphooxyethyl)-thiazole + ADP + H(+)
- ThiN, Thiamine pyrophosphokinase (COG1564; EC 2.7.6.2): IPMB12_RS09775 (WP_166917231.1, 205 aa)
  thiamine + ATP = thiamine diphosphate + AMP + H(+)
Not found in this genome: ThiC (COG0422), ThiS (COG2104), ThiG (COG2022), ThiH (COG1060), ThiL (COG0611), ThiR (COG1992)
